Organism: Streptomyces colonosanans. Proteins placed by automatic annotation (unreviewed entries).

Sub-pathway: N-formimidoyl-L-glutamate from L-histidine
Step 1 of 3: histidine ammonia-lyase (EC 4.3.1.3). Genes: hutH (BIV24_16385, A0A1S2PC44)
  L-histidine = trans-urocanate + NH4(+) [RHEA:21232]
Step 2 of 3: urocanate hydratase (EC 4.2.1.49). Genes: hutU (BIV24_24635, A0A1S2P150)
  4-imidazolone-5-propanoate = trans-urocanate + H2O [RHEA:13101]
Step 3 of 3: imidazolonepropionase (EC 3.5.2.7). Genes: hutI (BIV24_24620, A0A1S2P109)
  4-imidazolone-5-propanoate + H2O = N-formimidoyl-L-glutamate [RHEA:23660]

Pathway: L-histidine degradation into L-glutamate (amino-acid degradation) in Streptomyces colonosanans.
